# Methane metabolism - Azoarcus sp. DD4
KEGG pathway azr00680
Organism: Azoarcus sp. DD4 (Prokaryotes > Bacteria > Betaproteobacteria > Azoarcus)
Derived from the reference map by orthology, which does not show that the pathway is active here.
Class: Metabolism > Energy metabolism

Serine biosynthesis, glycerate-3P => serine (module M00020, complete in this genome)
1) 3-Phospho-D-glycerate => 3-Phosphonooxypyruvate. 3-Phospho-D-glycerate + NAD+ <=> 3-Phosphonooxypyruvate + NADH + H+ (R01513, EC 1.1.1.95). Catalysed by D-3-phosphoglycerate dehydrogenase / 2-oxoglutarate reductase: CJ010_16490.
2) 3-Phosphonooxypyruvate => O-Phospho-L-serine. O-Phospho-L-serine + 2-Oxoglutarate <=> 3-Phosphonooxypyruvate + L-Glutamate (R04173, EC 2.6.1.52). Catalysed by phosphoserine aminotransferase: CJ010_06435.
3) O-Phospho-L-serine => L-Serine. O-Phospho-L-serine + H2O <=> L-Serine + Orthophosphate (R00582, EC 3.1.3.3). Catalysed by phosphoserine phosphatase: serB (CJ010_11705); phosphoserine / homoserine phosphotransferase: CJ010_22800.

Formaldehyde assimilation, serine pathway (module M00346, partly present)
1) Glycine => L-Serine. 5,10-Methylenetetrahydrofolate + Glycine + H2O <=> Tetrahydrofolate + L-Serine (R00945, EC 2.1.2.1). Catalysed by glycine hydroxymethyltransferase: glyA (CJ010_17595).
2) L-Serine => Hydroxypyruvate. Reaction R00588. No gene is listed for this step.
3) Hydroxypyruvate => D-Glycerate. D-Glycerate + NAD+ <=> Hydroxypyruvate + NADH + H+ (R01388, EC 1.1.1.29). Catalysed by glycerate dehydrogenase: CJ010_05035.
4) D-Glycerate => 2-Phospho-D-glycerate. D-Glycerate + ATP <=> 2-Phospho-D-glycerate + ADP (R08572, EC 2.7.1.165). Catalysed by glycerate 2-kinase: CJ010_07020.
5) 2-Phospho-D-glycerate <=> Phosphoenolpyruvate. 2-Phospho-D-glycerate <=> Phosphoenolpyruvate + H2O (R00658, EC 4.2.1.11). Catalysed by enolase 1/2/3: CJ010_11975, CJ010_07045, CJ010_13625.
6) Phosphoenolpyruvate => Oxaloacetate. Orthophosphate + Oxaloacetate <=> H2O + Phosphoenolpyruvate + CO2 (R00345, EC 4.1.1.31). Catalysed by phosphoenolpyruvate carboxylase: CJ010_11970, CJ010_06005.
7) Oxaloacetate => (S)-Malate. (S)-Malate + NAD+ <=> Oxaloacetate + NADH + H+ (R00342, EC 1.1.1.37). Catalysed by malate dehydrogenase: CJ010_09495.
8) (S)-Malate => L-Malyl-CoA. Reaction R01256. No gene is listed for this step.
9) L-Malyl-CoA => Glyoxylate. Reaction R00473. No gene is listed for this step.
10) Glyoxylate => Glycine. Reaction R00588. No gene is listed for this step.

Formaldehyde assimilation, xylulose monophosphate pathway (module M00344, partly present)
1) Formaldehyde => Glycerone. Reaction R01440. No gene is listed for this step.
2) Glycerone => Glycerone phosphate. Reaction R01011. No gene is listed for this step.
3) Glycerone phosphate <=> D-Fructose 1,6-bisphosphate. D-Fructose 1,6-bisphosphate <=> Glycerone phosphate + D-Glyceraldehyde 3-phosphate (R01068, EC 4.1.2.13). Catalysed by fructose-bisphosphate aldolase, class II: CJ010_17805.
4) D-Fructose 1,6-bisphosphate => D-Fructose 6-phosphate. D-Fructose 1,6-bisphosphate + H2O <=> D-Fructose 6-phosphate + Orthophosphate (R00762, EC 3.1.3.11). Catalysed by fructose-1,6-bisphosphatase I: CJ010_05785.

Further reactions
  Acetate <=> Acetyl phosphate. ATP + Acetate <=> ADP + Acetyl phosphate (R00315, EC 2.7.2.1). Catalysed by acetate kinase: CJ010_22290.
  Acetyl phosphate <=> Acetyl-CoA. Acetyl-CoA + Orthophosphate <=> CoA + Acetyl phosphate (R00230, EC 2.3.1.8). Catalysed by phosphate acetyltransferase: CJ010_22285.
  Acetate <=> Acetyl-CoA. ATP + Acetate + CoA <=> AMP + Diphosphate + Acetyl-CoA (R00235, EC 6.2.1.1). Catalysed by acetyl-CoA synthetase: acs (CJ010_15125), CJ010_08210, CJ010_10920.
  (2R)-3-Sulfolactate => 3-Sulfopyruvate. (2R)-3-Sulfolactate + NAD+ <=> 3-Sulfopyruvate + NADH + H+ (R07136, EC 1.1.1.37). Catalysed by malate dehydrogenase: CJ010_09495.
  D-Fructose 6-phosphate => D-Fructose 1,6-bisphosphate. ATP + D-Fructose 6-phosphate <=> ADP + D-Fructose 1,6-bisphosphate (R00756, EC 2.7.1.11). Catalysed by ATP-dependent phosphofructokinase / diphosphate-dependent phosphofructokinase: CJ010_09115.
  CO2 <=> CO. CO + H2O + 2 Oxidized ferredoxin <=> CO2 + 2 Reduced ferredoxin + 2 H+ (R07157, EC 1.2.7.4). Catalysed by anaerobic carbon-monoxide dehydrogenase iron sulfur subunit: CJ010_18315.
  Methane => Methanol. Methane + Hydroquinone + Oxygen <=> Methanol + Quinone + H2O (R09518, EC 1.14.18.3). Catalysed by methane monooxygenase subunit A: CJ010_10955; methane/ammonia monooxygenase subunit B: CJ010_10960; methane/ammonia monooxygenase subunit C: CJ010_10950.
  L-Serine => 5,10-Methylenetetrahydromethanopterin. L-Serine + 5,6,7,8-Tetrahydromethanopterin <=> 5,10-Methylenetetrahydromethanopterin + Glycine + H2O (R09099, EC 2.1.2.1). Catalysed by glycine hydroxymethyltransferase: glyA.
  2-Phospho-D-glycerate <=> 3-Phospho-D-glycerate (R01518, EC 5.4.2.11). Catalysed by 2,3-bisphosphoglycerate-dependent phosphoglycerate mutase: gpmA (CJ010_17630); 2,3-bisphosphoglycerate-dependent phosphoglycerate mutase: CJ010_17580.
  Formate => CO2. Formate + NAD+ <=> H+ + CO2 + NADH (R00519, EC 1.17.1.9). Catalysed by formate dehydrogenase major subunit: CJ010_21140, CJ010_18815; formate dehydrogenase iron-sulfur subunit: CJ010_21135; formate dehydrogenase subunit gamma: CJ010_21125; formate dehydrogenase beta subunit: CJ010_18820.
  Pyruvate => Phosphoenolpyruvate. ATP + Pyruvate + H2O <=> AMP + Phosphoenolpyruvate + Orthophosphate (R00199, EC 2.7.9.2). Catalysed by pyruvate, water dikinase: CJ010_13745.
  Methylamine => Formaldehyde. Methylamine + H2O + 2 Amicyanin <=> Formaldehyde + Ammonia + 2 Reduced amicyanin + 2 H+ (R00606, EC 1.4.9.1). Catalysed by methylamine dehydrogenase light chain: CJ010_14330; methylamine dehydrogenase heavy chain: CJ010_14345.
  S-(Hydroxymethyl)glutathione => S-Formylglutathione. S-(Hydroxymethyl)glutathione + NAD+ <=> S-Formylglutathione + NADH + H+ (R06983, EC 1.1.1.284). Catalysed by S-(hydroxymethyl)glutathione dehydrogenase / alcohol dehydrogenase: CJ010_21935.
  S-Formylglutathione => Formate. S-Formylglutathione + H2O <=> Formate + Glutathione (R00527, EC 3.1.2.12). Catalysed by S-formylglutathione hydrolase: fghA (CJ010_21940).

Modules complete in this genome
  Serine biosynthesis, glycerate-3P => serine (M00020)
